# Lipid metabolism > sphingolipid metabolism > complex sphingolipid biosynthesis > glycosylinositol phosphorylceramide (GIPC) biosynthesis

Organism: Spirodela polyrhiza
Source: MapMan bin assignment (MapMan store resource 545)

Lipid metabolism > sphingolipid metabolism > complex sphingolipid biosynthesis > glycosylinositol phosphorylceramide (GIPC) biosynthesis > inositol phosphorylceramide synthase (IPCS) (1):
spipo7g0008900

Lipid metabolism > sphingolipid metabolism > complex sphingolipid biosynthesis > glycosylinositol phosphorylceramide (GIPC) biosynthesis > inositol phosphorylceramide glucuronosyltransferase (IPUT1) (1):
spipo16g0053300

Lipid metabolism > sphingolipid metabolism > complex sphingolipid biosynthesis > glycosylinositol phosphorylceramide (GIPC) biosynthesis > GIPC mannosyltransferase (GMT1) (1):
spipo23g0004100

Lipid metabolism > sphingolipid metabolism > complex sphingolipid biosynthesis > glycosylinositol phosphorylceramide (GIPC) biosynthesis > GIPC N-acetylglucosamine transferase (GINT1) (3):
spipo0g0043200 spipo0g0043300 spipo2g0097800

Identifier: 5.4.3.3
Parent bin: Lipid metabolism > sphingolipid metabolism > complex sphingolipid biosynthesis
Child terms with annotated genes: Lipid metabolism > sphingolipid metabolism > complex sphingolipid biosynthesis > glycosylinositol phosphorylceramide (GIPC) biosynthesis > inositol phosphorylceramide synthase (IPCS) (1); Lipid metabolism > sphingolipid metabolism > complex sphingolipid biosynthesis > glycosylinositol phosphorylceramide (GIPC) biosynthesis > inositol phosphorylceramide glucuronosyltransferase (IPUT1) (1); Lipid metabolism > sphingolipid metabolism > complex sphingolipid biosynthesis > glycosylinositol phosphorylceramide (GIPC) biosynthesis > GIPC mannosyltransferase (GMT1) (1); Lipid metabolism > sphingolipid metabolism > complex sphingolipid biosynthesis > glycosylinositol phosphorylceramide (GIPC) biosynthesis > GIPC N-acetylglucosamine transferase (GINT1) (3)
